Organism: Oryza alta
Source: MapMan bin assignment (PLAZA 5.0)

Genes assigned to this bin (2):
- GWHGAZTO037847
- GWHGAZTO086671

MapMan bin: Protein homeostasis > protein quality control > smallHsp holdase chaperone activities > class-PX protein
Identifier: 19.1.8.10
Parent bin: Protein homeostasis > protein quality control > smallHsp holdase chaperone activities
